Vitamins and Cofactor Biosynthesis in Desulfobulbus japonicus DSM 18378
Subsystem of EMBL GEMs Desulfobulbus japonicus DSM 18378, a genome-scale metabolic model of Desulfobulbus japonicus DSM 18378. It holds 12 reactions and 11 genes.
The model file names no subsystems; reactions are grouped by the subsystem or pathway that their identifiers have in BiGG, VMH, KEGG or MetaCyc, so a group may be only a fragment of its pathway.

1. Futalosine synthase
   Chorismate + H+ + IMP + Phosphoenolpyruvate => CO2 + 2 Phosphate + Pyruvate + Futalosine  (cytosol)
   Genes: WP_035275886.1

2. Futalosine hydrolase, EC 3.2.2.26
   H2O + Futalosine => Hypoxanthine + De-hypoxanthine futalosine  (cytosol)
   Genes: WP_028578944.1

3. Dehypoxanthinylfutalosine cyclase
   2 S-Adenosyl-L-methionine + 2 Flavodoxin reduced + De-hypoxanthine futalosine => 2 5'-Deoxyadenosine + 2 Flavodoxin semi oxidized + 2 L-Methionine + Cyclic de-hypoxanthine futalosine  (cytosol)
   Genes: WP_028582402.1 or WP_028582403.1

4. 1,4-dihydroxy-6-naphthoate synthase
   Cyclic de-hypoxanthine futalosine => 1,4-Dihydroxy-2-naphthoate + D-Glyceraldehyde  (cytosol)
   Genes: WP_028578945.1

5. Hydroxymethylpyrimidine kinase (CTP)
   4-Amino-5-hydroxymethyl-2-methylpyrimidine + CTP => 4-Amino-2-methyl-5-phosphomethylpyrimidine + CDP + H+  (cytosol)
   Genes: WP_028581258.1

6. Hydroxymethylpyrimidine kinase (UTP)
   4-Amino-5-hydroxymethyl-2-methylpyrimidine + UTP => 4-Amino-2-methyl-5-phosphomethylpyrimidine + H+ + UDP  (cytosol)
   Genes: WP_028581258.1

7. Hydroxymethylpyrimidine kinase (GTP)
   4-Amino-5-hydroxymethyl-2-methylpyrimidine + GTP => 4-Amino-2-methyl-5-phosphomethylpyrimidine + GDP + H+  (cytosol)
   Genes: WP_028581258.1

8. Phosphopantothenate-cysteine ligase, EC 6.3.2.5
   D-4'-Phosphopantothenate + CTP + L-Cysteine => N-((R)-4-Phosphopantothenoyl)-L-cysteine + CDP + H+ + Phosphate  (cytosol)
   Genes: WP_028581279.1

9. Oxygen Independent coproporphyrinogen-III oxidase
   2 S-Adenosyl-L-methionine + Coproporphyrinogen III + 2 NADPH + 2 Ferredoxin (oxidized form 4:2) => 2 CO2 + 2 5'-Deoxyadenosine + 2 H+ + 2 L-Methionine + 2 NADP+ + Protoporphyrinogen IX + 2 Ferredoxin (reduced form 4:2)  (cytosol)
   Genes: WP_035274625.1

10. 2C-methyl-D-erythritol 2,4 cyclodiphosphate dehydratase
   2-C-methyl-D-erythritol 2,4-cyclodiphosphate + H+ + Ferredoxin (reduced form 4:2) => 1-hydroxy-2-methyl-2-(E)-butenyl 4-diphosphate + H2O + Ferredoxin (oxidized form 4:2)  (cytosol)
   Genes: WP_028580625.1

11. Protoporphyrinogen oxidase (anaerobic, menaquinone)
   3 Menaquinone 8 + Protoporphyrinogen IX => 3 Menaquinol 8 + Protoporphyrin  (cytosol)
   Genes: WP_028579041.1

12. Protoporphyrinogen oxidase (anaerobic, FAD)
   3 FAD + Protoporphyrinogen IX => 3 FADH2 + Protoporphyrin  (cytosol)
   Genes: WP_028580434.1

Genes: WP_035274625.1, WP_028578945.1, WP_028582402.1, WP_028582403.1, WP_028578944.1, WP_035275886.1, WP_028581258.1, WP_028580625.1, WP_028581279.1, WP_028579041.1, WP_028580434.1